Isopentenyl diphosphate biosynthesis via DXP pathway in Microbacterium ginsengiterrae

Class: Isoprenoid biosynthesis. Proteins placed by automatic annotation (unreviewed entries).

Sub-pathway: isopentenyl diphosphate from 1-deoxy-D-xylulose 5-phosphate
Step 1 of 6: 1-deoxy-D-xylulose-5-phosphate reductoisomerase (EC 1.1.1.267). Genes: dxr (HD600_002360, A0A7W9FDT4)
  2-C-methyl-D-erythritol 4-phosphate + NADP(+) = 1-deoxy-D-xylulose 5-phosphate + NADPH + H(+) [RHEA:13717]
Step 2 of 6: 2-C-methyl-D-erythritol 4-phosphate cytidylyltransferase (EC 2.7.7.60). Genes: ispD (HD600_002223, A0A7W9FBV0)
  2-C-methyl-D-erythritol 4-phosphate + CTP + H(+) = 4-CDP-2-C-methyl-D-erythritol + diphosphate [RHEA:13429]
Step 3 of 6: 4-(cytidine 5'-diphospho)-2-C-methyl-D-erythritol kinase (EC 2.7.1.148). Genes: ispE (HD600_000364, A0A7W9FA69)
  4-CDP-2-C-methyl-D-erythritol + ATP = 4-CDP-2-C-methyl-D-erythritol 2-phosphate + ADP + H(+) [RHEA:18437]
Step 4 of 6: 2-C-methyl-D-erythritol 2,4-cyclodiphosphate synthase (EC 4.6.1.12); 2-C-methyl-D-erythritol 4-phosphate cytidylyltransferase (EC 2.7.7.60). Genes: ispDF (HD600_000514, A0A7W9FAD1)
  4-CDP-2-C-methyl-D-erythritol 2-phosphate = 2-C-methyl-D-erythritol 2,4-cyclic diphosphate + CMP [RHEA:23864]
  2-C-methyl-D-erythritol 4-phosphate + CTP + H(+) = 4-CDP-2-C-methyl-D-erythritol + diphosphate [RHEA:13429]
Step 5 of 6: (E)-4-hydroxy-3-methylbut-2-enyl-diphosphate synthase (flavodoxin) (EC 1.17.7.3). Genes: ispG (HD600_002366, A0A7W9CE63)
  (2E)-4-hydroxy-3-methylbut-2-enyl diphosphate + oxidized [flavodoxin] + H2O + 2 H(+) = 2-C-methyl-D-erythritol 2,4-cyclic diphosphate + reduced [flavodoxin] [RHEA:43604]
Step 6 of 6: 4-hydroxy-3-methylbut-2-enyl diphosphate reductase (EC 1.17.7.4). Genes: ispH (HD600_002121, A0A7W9FDS4)
  isopentenyl diphosphate + 2 oxidized [2Fe-2S]-[ferredoxin] + H2O = (2E)-4-hydroxy-3-methylbut-2-enyl diphosphate + 2 reduced [2Fe-2S]-[ferredoxin] + 2 H(+) [RHEA:24488]
  dimethylallyl diphosphate + 2 oxidized [2Fe-2S]-[ferredoxin] + H2O = (2E)-4-hydroxy-3-methylbut-2-enyl diphosphate + 2 reduced [2Fe-2S]-[ferredoxin] + 2 H(+) [RHEA:24825]
